# NMT1
Organism: Homo sapiens

Predicted complexes listed under this subunit:
NMT1, RFTN2 [hu.MAP3]
NMT1, LRRC47 [hu.MAP2]